RNA biosynthesis > RNA polymerase II-dependent transcription > transcription elongation > ELONGATOR transcription elongation complex > associated regulatory component DRL1
Capsicum annuum, MapMan bin assignment (PLAZA 5.0)

Identifier: 15.3.5.2.7
Parent bin: RNA biosynthesis > RNA polymerase II-dependent transcription > transcription elongation > ELONGATOR transcription elongation complex

Genes assigned to this bin (1):
- CAN.G792.64
